EMBL GEMs Terriglobus saanensis SP1PR4: Pentose phosphate pathway
Organism: Terriglobus saanensis SP1PR4
14 reactions and 14 genes.
The model file names no subsystems; reactions are grouped by the subsystem or pathway that their identifiers have in BiGG, VMH, KEGG or MetaCyc, so a group may be only a fragment of its pathway.

- Sedoheptulose 1,7-bisphosphate <-> Dihydroxyacetone phosphate + D-Erythrose 4-phosphate in the cytosol. Sedoheptulose 1,7-bisphosphate D-glyceraldehyde-3-phosphate-lyase (EC 4.1.2.13), no gene assigned.
- Glyceraldehyde 3-phosphate + Sedoheptulose 7-phosphate <-> D-Erythrose 4-phosphate + D-Fructose 6-phosphate in the cytosol. Transaldolase (EC 2.2.1.2), encoded by WP_013566720.1.
- D-Erythrose 4-phosphate + D-Xylulose 5-phosphate <-> D-Fructose 6-phosphate + Glyceraldehyde 3-phosphate in the cytosol. Transketolase (EC 2.2.1.1), encoded by WP_013567077.1.
- Alpha-D-Ribose 5-phosphate + D-Xylulose 5-phosphate <-> Glyceraldehyde 3-phosphate + Sedoheptulose 7-phosphate in the cytosol. Transketolase (EC 2.2.1.1), encoded by WP_013567077.1.
- D-Glucose 6-phosphate + Nicotinamide adenine dinucleotide phosphate <-> 6-phospho-D-glucono-1,5-lactone + H+ + Nicotinamide adenine dinucleotide phosphate - reduced in the cytosol. Glucose 6-phosphate dehydrogenase (EC 1.1.1.49), encoded by WP_013567083.1 or WP_041586574.1.
- 6-phospho-D-glucono-1,5-lactone + H2O -> 6-Phospho-D-gluconate + H+ in the cytosol. 6-phosphogluconolactonase (EC 3.1.1.31), encoded by WP_013567084.1 or WP_013568245.1.
- 6-Phospho-D-gluconate -> 2-Dehydro-3-deoxy-D-gluconate 6-phosphate + H2O in the cytosol. 6-phosphogluconate dehydratase (EC 4.2.1.12), encoded by WP_013569255.1.
- 2-Dehydro-3-deoxy-D-gluconate 6-phosphate -> Glyceraldehyde 3-phosphate + Pyruvate in the cytosol. 2-dehydro-3-deoxy-phosphogluconate aldolase (EC 4.1.2.55), encoded by WP_013568236.1.
- 6-Phospho-D-gluconate + Nicotinamide adenine dinucleotide phosphate -> CO2 + Nicotinamide adenine dinucleotide phosphate - reduced + D-Ribulose 5-phosphate in the cytosol. Phosphogluconate dehydrogenase (EC 1.1.1.44), encoded by WP_013567082.1 or WP_013567415.1.
- D-Ribulose 5-phosphate <-> D-Xylulose 5-phosphate in the cytosol. Ribulose 5-phosphate 3-epimerase (EC 5.1.3.1), encoded by WP_013567098.1.
- Alpha-D-Ribose 5-phosphate <-> D-Ribulose 5-phosphate in the cytosol. Ribose-5-phosphate isomerase (EC 5.3.1.6), encoded by WP_013567079.1 or WP_013567637.1.
- D-Glucose 6-phosphate <-> Beta D glucose 6 phosphate in the cytosol. Glucose 6 phosphate isomerase (EC 5.3.1.9), no gene assigned.
- Nicotinamide adenine dinucleotide phosphate + Beta D glucose 6 phosphate -> 6-phospho-D-glucono-1,5-lactone + H+ + Nicotinamide adenine dinucleotide phosphate - reduced in the cytosol. Beta-D-Glucose-6-phosphate NADP+ 1-oxoreductase (EC 1.1.1.49), encoded by WP_013567083.1.
- H2O + Sedoheptulose 1,7-bisphosphate -> Phosphate + Sedoheptulose 7-phosphate in the cytosol. Sedoheptulose-bisphosphatase (EC 3.1.3.37), encoded by WP_013567127.1.

Genes: WP_013568236.1, WP_013569255.1, WP_013567083.1, WP_041586574.1, WP_013567082.1, WP_013567415.1, WP_013567084.1, WP_013568245.1, WP_013567098.1, WP_013567079.1, WP_013567637.1, WP_013567127.1, WP_013566720.1, WP_013567077.1